Transport in Rhodopirellula islandica K833
Subsystem of EMBL GEMs Rhodopirellula islandica K833, a genome-scale metabolic model of Rhodopirellula islandica K833. It holds 56 reactions and 39 genes.
The model file names no subsystems; reactions are grouped by the subsystem or pathway that their identifiers have in BiGG, VMH, KEGG or MetaCyc, so a group may be only a fragment of its pathway.

- H+ [extracellular space] + 2-Phosphoglycolate [extracellular space] <-> 2-Phosphoglycolate [cytosol] + H+ [cytosol]. 2 Phosphoglycolate transport inout via proton symport, no gene assigned.
- 4-Aminobenzoate [extracellular space] <-> 4-Aminobenzoate [cytosol]. 4 aminobenzoate extracellular to cytosol, no gene assigned.
- Adenosine [extracellular space] + H+ [extracellular space] -> Adenosine [cytosol] + H+ [cytosol]. Adenosine transport in via proton symport, encoded by WP_047814691.1.
- L-Arabinose [extracellular space] + H+ [extracellular space] <-> L-Arabinose [cytosol] + H+ [cytosol]. L-arabinose transport via proton symport, no gene assigned.
- R R 2 3 Butanediol [cytosol] <-> R R 2 3 Butanediol [extracellular space]. R R  butanediol transport, no gene assigned.
- ATP [cytosol] + Cadmium [cytosol] + H2O [cytosol] -> ADP [cytosol] + H+ [cytosol] + Phosphate [cytosol] + Cadmium [extracellular space]. Cadmium transport out via ABC system (EC 3.6.3.46), encoded by WP_047814164.1.
- Cadmium [cytosol] + H+ [extracellular space] + Potassium [extracellular space] -> H+ [cytosol] + Potassium [cytosol] + Cadmium [extracellular space]. Cadminum transport out via antiport, encoded by WP_047815906.1.
- ATP [cytosol] + H2O [cytosol] + Co2+ [extracellular space] -> ADP [cytosol] + Co2+ [cytosol] + H+ [cytosol] + Phosphate [cytosol]. Cobalt transport via ABC system, no gene assigned.
- ATP [cytosol] + Cu2+ [cytosol] + H2O [cytosol] -> ADP [cytosol] + H+ [cytosol] + Phosphate [cytosol] + Cu2+ [extracellular space]. Copper export via ATPase (EC 3.6.3.4), encoded by WP_047817373.1.
- Cytidine [extracellular space] + H+ [extracellular space] -> Cytidine [cytosol] + H+ [cytosol]. Cytidine transport in via proton symport, encoded by WP_047814691.1.
- D-Alanine [extracellular space] + H+ [extracellular space] <-> D-Alanine [cytosol] + H+ [cytosol]. D-alanine transport via proton symport, no gene assigned.
- Dodecanoate (n-C12:0) [periplasm] + H+ [periplasm] -> Dodecanoate (n-C12:0) [cytosol] + H+ [cytosol]. Dodecanoate transport via proton symport, no gene assigned.
- H+ [extracellular space] + Dextrin [extracellular space] -> H+ [cytosol] + Dextrin [cytosol]. Dextrin transport in via proton symport, no gene assigned.
- Dihydroxyacetone [extracellular space] <-> Dihydroxyacetone [cytosol]. Dihydroxyacetone transport via facilitated diffusion, no gene assigned.
- ATP [cytosol] + H2O [cytosol] + Fe2+ [extracellular space] -> ADP [cytosol] + Fe2+ [cytosol] + H+ [cytosol] + Phosphate [cytosol]. Iron (II) transport via ABC system, encoded by WP_047815036.1.
- Phosphoenolpyruvate [cytosol] + D-Fructose [extracellular space] -> D-Fructose 1-phosphate [cytosol] + Pyruvate [cytosol]. D-fructose transport via PEP:Pyr PTS, encoded by WP_047815835.1 or (WP_047815835.1 and WP_047815836.1 and WP_047815948.1).
- D-Fructose [periplasm] + H+ [periplasm] -> D-Fructose [cytosol] + H+ [cytosol]. D-fructose transport in via proton symport (periplasm), encoded by WP_047816726.1.
- D-Galacturonate [extracellular space] + H+ [extracellular space] <-> D-Galacturonate [cytosol] + H+ [cytosol]. D-galacturonate transport via proton symport, reversible, encoded by WP_047815451.1.
- D-Gluconate [extracellular space] + H+ [extracellular space] <-> D-Gluconate [cytosol] + H+ [cytosol]. D-gluconate transport via proton symport, reversible, encoded by WP_047815372.1.
- D-Glucuronate [extracellular space] + H+ [extracellular space] <-> D-Glucuronate [cytosol] + H+ [cytosol]. D-glucuronate transport via proton symport, reversible, encoded by WP_047815451.1.
- ATP [cytosol] + H2O [cytosol] + Beta-1,3/1,4-glucan (Barley, n=6, Glc beta1->3,4 Glc) [extracellular space] -> ADP [cytosol] + H+ [cytosol] + Phosphate [cytosol] + Beta-1,3/1,4-glucan (Barley, n=6, Glc beta1->3,4 Glc) [cytosol]. Glucan transport via ATP transporter, no gene assigned.
- ATP [cytosol] + H2O [cytosol] + Beta-1,3/1,4-glucan (Barley, n=4, Glc beta1->3,4 Glc) [extracellular space] -> ADP [cytosol] + H+ [cytosol] + Phosphate [cytosol] + Beta-1,3/1,4-glucan (Barley, n=4, Glc beta1->3,4 Glc) [cytosol]. Glucan transport via ATP transporter, no gene assigned.
- Glycine betaine [extracellular space] + H+ [extracellular space] <-> Glycine betaine [cytosol] + H+ [cytosol]. Glycine betaine transport via proton symport, reversible, no gene assigned.
- Glycerol [extracellular space] -> Glycerol [cytosol]. Glycerol transport via uniport (facilitated diffusion), encoded by WP_047815701.1.
- H+ [periplasm] + Hexadecanoate (n-C16:0) [periplasm] -> H+ [cytosol] + Hexadecanoate (n-C16:0) [cytosol]. Hexadecanoate transport via proton symport, encoded by WP_047816670.1.
- ATP [cytosol] + H2O [cytosol] + Hexanesulfonate [extracellular space] -> ADP [cytosol] + H+ [cytosol] + Phosphate [cytosol] + Hexanesulfonate [cytosol]. Hexanesulfonate transport via ABC system, no gene assigned.
- Indole 3 acetaldehyde [cytosol] <-> Indole 3 acetaldehyde [extracellular space]. Indoleacetaldehyde transport  extracellular, no gene assigned.
- Potassium [extracellular space] -> Potassium [cytosol]. Potassium transport via uniport (facilitated diffusion), encoded by WP_047813792.1.
- ATP [cytosol] + H2O [cytosol] + Maltoheptaose [extracellular space] -> ADP [cytosol] + H+ [cytosol] + Maltoheptaose [cytosol] + Phosphate [cytosol]. MALTHPabc, no gene assigned.
- H+ [extracellular space] + D-Mannose 1-phosphate [extracellular space] <-> H+ [cytosol] + D-Mannose 1-phosphate [cytosol]. MAN1P transport inout via proton symport, no gene assigned.
- H+ [extracellular space] + D-Mannose 6-phosphate [extracellular space] <-> H+ [cytosol] + D-Mannose 6-phosphate [cytosol]. MAN6P transport inout via proton symport, no gene assigned.
- Phosphoenolpyruvate [cytosol] + D-Mannose [extracellular space] -> D-Mannose 6-phosphate [cytosol] + Pyruvate [cytosol]. D-mannose transport via PEP:Pyr PTS, encoded by WP_047815835.1 and WP_047815836.1 and WP_047815948.1.
- Magnesium [extracellular space] -> Magnesium [cytosol]. Magnesium transport in/out via permease (no H+), encoded by WP_047813550.1 or WP_047814654.1 or WP_047817381.1.
- ATP [cytosol] + H2O [cytosol] + Mn2+ [extracellular space] -> ADP [cytosol] + H+ [cytosol] + Mn2+ [cytosol] + Phosphate [cytosol]. Manganese transport via ABC system (EC 3.6.3.35), encoded by WP_047813784.1 and WP_047813785.1 and WP_047813786.1 and WP_047813787.1.
- H+ [extracellular space] + Mn2+ [extracellular space] -> H+ [cytosol] + Mn2+ [cytosol]. Manganese transport in via proton symport, encoded by WP_047815789.1.
- 4 H+ [cytosol] + Sodium [cytosol] + Nicotinamide adenine dinucleotide - reduced [cytosol] + Ubiquinone-8 [cytosol] -> Nicotinamide adenine dinucleotide [cytosol] + Ubiquinol-8 [cytosol] + 3 H+ [periplasm] + Sodium [periplasm]. NADH: quinone oxidoreductas, NQR-type, encoded by WP_007328967.1 and WP_047814836.1 and WP_047814837.1 and WP_047814838.1 and WP_047814839.1 and WP_047814840.1.
- H+ [periplasm] + Ammonium [periplasm] -> H+ [cytosol] + Ammonium [cytosol]. Ammonia ireversible transport (periplasm), encoded by WP_053061087.1.
- ATP [cytosol] + H2O [cytosol] + Nickel [extracellular space] -> ADP [cytosol] + H+ [cytosol] + Nickel [cytosol] + Phosphate [cytosol]. Nickel transport via ABC system (EC 3.6.3.24), no gene assigned.
- H+ [periplasm] + Undecaprenyl diphosphate galactose-rhamnose-mannose-abequose-acetyl [cytosol] -> H+ [cytosol] + Undecaprenyl diphosphate galactose-rhamnose-mannose-abequose-acetyl [periplasm]. O-antigen unit (O5) translocase, no gene assigned.
- Undecaprenyl diphosphate galactose-rhamnose-mannose-abequose-acetyl [periplasm] -> Undecaprenyl diphosphate galactose-rhamnose-mannose-abequose-acetyl [extracellular space]. O-antigen unit (O5) translocase, no gene assigned.
- H+ [periplasm] + Octadecanoate (n-C18:0) [periplasm] -> H+ [cytosol] + Octadecanoate (n-C18:0) [cytosol]. Octadecanoate transport via proton symport, no gene assigned.
- H+ [periplasm] + Octadecenoate (n-C18:1) [periplasm] -> H+ [cytosol] + Octadecenoate (n-C18:1) [cytosol]. Octadecenoate transport via proton symport, no gene assigned.
- Phthiocerol dimycocerosate A (Mtb) [cytosol] -> Phthiocerol dimycocerosate A (Mtb) [extracellular space]. Pdima translocase, no gene assigned.
- ATP [cytosol] + H2O [cytosol] + Phosphate [extracellular space] -> ADP [cytosol] + H+ [cytosol] + 2 Phosphate [cytosol]. Phosphate transport via ABC system (EC 3.6.3.27), encoded by WP_047814960.1 or (WP_047812674.1 and WP_047812675.1 and WP_047814960.1 and WP_083434744.1).
- 3 Sodium [extracellular space] + Phosphate [extracellular space] -> 3 Sodium [cytosol] + Phosphate [cytosol]. Phosphate transport in/out via three Na+ symporter, encoded by WP_047812707.1 or WP_053061219.1.
- H+ [extracellular space] + D-O-Phosphoserine [extracellular space] <-> H+ [cytosol] + D-O-Phosphoserine [cytosol]. D O Phosphoserine transport inout via proton symport, no gene assigned.
- H+ [extracellular space] + Shikimate [extracellular space] <-> H+ [cytosol] + Shikimate [cytosol]. SKMt2, no gene assigned.
- H+ [extracellular space] + Sulfate [extracellular space] -> H+ [cytosol] + Sulfate [cytosol]. Sulfate transport in via proton symport, encoded by WP_047816469.1.
- Sulfur [extracellular space] <-> Sulfur [cytosol]. Sulfur diffusion, spontaneous (no gene).
- H+ [extracellular space] + Thymidine [extracellular space] -> H+ [cytosol] + Thymidine [cytosol]. Thymidine transport in via proton symport, encoded by WP_047814691.1.
- H+ [extracellular space] + L-Threonine [extracellular space] <-> H+ [cytosol] + L-Threonine [cytosol]. L threonine reversible transport via proton symport, no gene assigned.
- Phosphoenolpyruvate [cytosol] + Trehalose [extracellular space] -> Pyruvate [cytosol] + Alpha,alpha'-Trehalose 6-phosphate [cytosol]. Trehalose transport via PEP:Pyr PTS (EC 2.7.1.69), no gene assigned.
- H+ [periplasm] + Tetradecanoate (n-C14:0) [periplasm] -> H+ [cytosol] + Tetradecanoate (n-C14:0) [cytosol]. Tetradecanoate transport via proton symport, no gene assigned.
- ATP [cytosol] + H2O [cytosol] + D-Xylose [extracellular space] -> ADP [cytosol] + H+ [cytosol] + Phosphate [cytosol] + D-Xylose [cytosol]. D-xylose transport via ABC system, encoded by WP_047812243.1 and WP_047813615.1 and WP_047814306.1.
- H+ [extracellular space] + D-Xylose [extracellular space] -> H+ [cytosol] + D-Xylose [cytosol]. D-xylose transport in via proton symport, encoded by WP_047816726.1.
- Zinc [cytosol] + H+ [extracellular space] + Potassium [extracellular space] -> H+ [cytosol] + Potassium [cytosol] + Zinc [extracellular space]. Zinc transport out via antiport, encoded by WP_047815906.1.

Genes: WP_047814691.1, WP_047814164.1, WP_047815906.1, WP_047817373.1, WP_047815036.1, WP_047815835.1, WP_047815836.1, WP_047815948.1, WP_047816726.1, WP_047815451.1, WP_047815372.1, WP_047815701.1, WP_047816670.1, WP_047813792.1, WP_047813550.1, WP_047814654.1, WP_047817381.1, WP_047813784.1, WP_047813785.1, WP_047813786.1, WP_047813787.1, WP_047815789.1, WP_007328967.1, WP_047814836.1, WP_047814837.1, WP_047814838.1, WP_047814839.1, WP_047814840.1, WP_053061087.1, WP_047814960.1, WP_047812674.1, WP_047812675.1, WP_083434744.1, WP_047812707.1, WP_053061219.1, WP_047816469.1, WP_047812243.1, WP_047813615.1, WP_047814306.1